(R)-pantothenate biosynthesis in Achromobacter insolitus

Class: Cofactor biosynthesis. Proteins placed by automatic annotation (unreviewed entries).

Sub-pathway: (R)-pantoate from 3-methyl-2-oxobutanoate
Step 1 of 2: 3-methyl-2-oxobutanoate hydroxymethyltransferase (EC 2.1.2.11). Genes: panB (LMG6000_05874, A0A6S7FL87)
  (6R)-5,10-methylene-5,6,7,8-tetrahydrofolate + 3-methyl-2-oxobutanoate + H2O = 2-dehydropantoate + (6S)-5,6,7,8-tetrahydrofolate [RHEA:11824]
Step 2 of 2: 2-dehydropantoate 2-reductase (EC 1.1.1.169). Genes: LMG6000_02562 (A0A6S7F0T3), LMG6000_04101 (A0A6S7FE78), panE (LMG6000_04212, A0A6S7FEG3)
  (R)-pantoate + NADP(+) = 2-dehydropantoate + NADPH + H(+) [RHEA:16233]

Sub-pathway: beta-alanine from L-aspartate
Step 1 of 1: aspartate 1-decarboxylase (EC 4.1.1.11). Genes: panD (LMG6000_06265, A0A6S7FEZ7)
  L-aspartate + H(+) = beta-alanine + CO2 [RHEA:19497]

Sub-pathway: (R)-pantothenate from (R)-pantoate and beta-alanine
Step 1 of 1: pantoate--beta-alanine ligase (AMP-forming) (EC 6.3.2.1). Genes: panC (LMG6000_04680, A0A6S7FC13)
  (R)-pantoate + beta-alanine + ATP = (R)-pantothenate + AMP + diphosphate + H(+) [RHEA:10912]
